Carbohydrate metabolism > starch metabolism > degradation > hydrolysis and phosphorolysis > amylase activities > beta amylase
Solanum lycopersicum, MapMan bin assignment (PLAZA 5.0)

Identifier: 3.2.3.3.1.2
Parent bin: Carbohydrate metabolism > starch metabolism > degradation > hydrolysis and phosphorolysis > amylase activities

Genes assigned to this bin (4):
- BAM1 (beta-amylase)
- bmy3 (1,4-alpha-glucan-maltohydrolase)
- Solyc08g007130.4
- Solyc08g077530.3
